Terpenoid backbone biosynthesis in Lachnospiraceae nov ERR1203967
Subsystem of AGORA2 Lachnospiraceae nov ERR1203967, a genome-scale metabolic model of Lachnospiraceae nov ERR1203967, version 2.01. It holds 14 reactions and 11 genes.
Reactions are grouped by the subsystem they have in other AGORA2 strains.

reaction | equation | compartment | EC | gene rule | PMID
1-deoxy-D-xylulose 5-phosphate synthase | Glyceraldehyde 3-phosphate + proton + Pyruvate → Carbon dioxide + 1-deoxy-D-xylulose 5-phosphate | cytoplasm | 4.1.3.37 | ERR1203967.contigs.RAST.CDS.2284 | -
1-deoxy-D-xylulose reductoisomerase, reversible | 1-deoxy-D-xylulose 5-phosphate + proton + Nicotinamide adenine dinucleotide phosphate - reduced ⇌ 2-C-methyl-D-erythritol 4-phosphate + Nicotinamide adenine dinucleotide phosphate | cytoplasm | 1.1.1.267 | ERR1203967.contigs.RAST.CDS.734 | -
2-C-methyl-D-erythritol 4-phosphate cytidylyltransferase | 2-C-methyl-D-erythritol 4-phosphate + CTP + proton → 4-(cytidine 5-diphospho)-2-C-methyl-D-erythritol + Diphosphate | cytoplasm | 2.7.7.60 | ERR1203967.contigs.RAST.CDS.2048 | -
4-(cytidine 5-diphospho)-2-C-methyl-D-erythritol kinase | 4-(cytidine 5-diphospho)-2-C-methyl-D-erythritol + ATP → 2-phospho-4-(cytidine 5-diphospho)-2-C-methyl-D-erythritol + ADP + proton | cytoplasm | 2.7.1.148 | ERR1203967.contigs.RAST.CDS.2846 | -
2-C-methyl-D-erythritol 2,4-cyclodiphosphate synthase | 2-phospho-4-(cytidine 5-diphospho)-2-C-methyl-D-erythritol → 2-C-methyl-D-erythritol 2,4-cyclodiphosphate + CMP | cytoplasm | 4.6.1.12 | ERR1203967.contigs.RAST.CDS.2151 | -
2C-methyl-D-erythritol 2,4 cyclodiphosphate dehydratase | 2-C-methyl-D-erythritol 2,4-cyclodiphosphate + Nicotinamide adenine dinucleotide - reduced → 1-hydroxy-2-methyl-2-(E)-butenyl 4-diphosphate + Water + Nicotinamide adenine dinucleotide | cytoplasm | 1.17.7.1 | ERR1203967.contigs.RAST.CDS.1419 | -
1-hydroxy-2-methyl-2-(E)-butenyl 4-diphosphate reductase (dmpp) | 1-hydroxy-2-methyl-2-(E)-butenyl 4-diphosphate + proton + Nicotinamide adenine dinucleotide - reduced → Dimethylallyl diphosphate + Water + Nicotinamide adenine dinucleotide | cytoplasm | 1.17.1.2 | ERR1203967.contigs.RAST.CDS.2669 or ERR1203967.contigs.RAST.CDS.2668 | -
4-hydroxy-3-methylbut-2-enyl diphosphate reductase (NADP), reversible | 1-hydroxy-2-methyl-2-(E)-butenyl 4-diphosphate + proton + Nicotinamide adenine dinucleotide phosphate - reduced ⇌ Dimethylallyl diphosphate + Water + Nicotinamide adenine dinucleotide phosphate | cytoplasm | 1.17.1.2 | ERR1203967.contigs.RAST.CDS.2669 or ERR1203967.contigs.RAST.CDS.2668 | -
1-hydroxy-2-methyl-2-(E)-butenyl 4-diphosphate reductase (ipdp) | 1-hydroxy-2-methyl-2-(E)-butenyl 4-diphosphate + proton + Nicotinamide adenine dinucleotide - reduced → Water + Isopentenyl diphosphate + Nicotinamide adenine dinucleotide | cytoplasm | 1.17.1.2 | ERR1203967.contigs.RAST.CDS.2669 or ERR1203967.contigs.RAST.CDS.2668 | -
geranylgeranyltranstransferase | 2-trans,6-trans,10-trans-geranylgeranyl diphosphate(3-) + Isopentenyl diphosphate → all-trans-Pentaprenyl diphosphate + Diphosphate | cytoplasm | 2.5.1.81 | ERR1203967.contigs.RAST.CDS.2829 or ERR1203967.contigs.RAST.CDS.241 or ERR1203967.contigs.RAST.CDS.2256 | -
trans-pentaprenyltranstransferase | Isopentenyl diphosphate + all-trans-Pentaprenyl diphosphate → all-trans-Hexaprenyl diphosphate + Diphosphate | cytoplasm | 2.5.1.90 | ERR1203967.contigs.RAST.CDS.2829 or ERR1203967.contigs.RAST.CDS.241 or ERR1203967.contigs.RAST.CDS.2256 | -
trans-hexaprenyltranstransferase | all-trans-Hexaprenyl diphosphate + Isopentenyl diphosphate → all-trans-Heptaprenyl diphosphate + Diphosphate | cytoplasm | 2.5.1.30 | ERR1203967.contigs.RAST.CDS.241 or ERR1203967.contigs.RAST.CDS.2829 or (ERR1203967.contigs.RAST.CDS.2256 and unknown gene) | -
all-trans-Heptaprenyltransferase | all-trans-Heptaprenyl diphosphate + Isopentenyl diphosphate → all-trans-Octaprenyl diphosphate + Diphosphate | cytoplasm | 2.5.1.90 | ERR1203967.contigs.RAST.CDS.2829 or ERR1203967.contigs.RAST.CDS.241 | -
isopentenyl-diphosphateNAD(P)+ oxidoreductase | 1-hydroxy-2-methyl-2-(E)-butenyl 4-diphosphate + proton + Nicotinamide adenine dinucleotide phosphate - reduced → Water + Isopentenyl diphosphate + Nicotinamide adenine dinucleotide phosphate | cytoplasm | 1.17.1.2 | ERR1203967.contigs.RAST.CDS.2668 or ERR1203967.contigs.RAST.CDS.2669 | -